XMP biosynthesis via salvage pathway in Stappia albiluteola

Class: Purine metabolism. Proteins placed by automatic annotation (unreviewed entries).

Sub-pathway: XMP from xanthine
Step 1 of 1: xanthine phosphoribosyltransferase (EC 2.4.2.22); hypoxanthine phosphoribosyltransferase (EC 2.4.2.8). Genes: gpt (H2509_10895, A0A839ACZ5)
  XMP + diphosphate = xanthine + 5-phospho-alpha-D-ribose 1-diphosphate [RHEA:10800]
  IMP + diphosphate = hypoxanthine + 5-phospho-alpha-D-ribose 1-diphosphate [RHEA:17973]
  GMP + diphosphate = guanine + 5-phospho-alpha-D-ribose 1-diphosphate [RHEA:25424]
